Organism: Ictidomys tridecemlineatus
Source: Rat Genome Database Pathway Ontology annotations
Evidence codes: ISO sequence orthology

Genes annotated directly (15):
- Aldh1l1 (aldehyde dehydrogenase 1 family member L1): ISO PMID:14729668
- Atic (5-aminoimidazole-4-carboxamide ribonucleotide formyltransferase/IMP cyclohydrolase): ISO PMID:22332074; ISO PMID:9332377
- Dhfr (dihydrofolate reductase): ISO PMID:22332074
- Dmgdh (dimethylglycine dehydrogenase): ISO PMID:15358367
- Gart (phosphoribosylglycinamide formyltransferase, phosphoribosylglycinamide synthetase, phosphoribosylaminoimidazole synthetase): ISO PMID:12450384
- Gnmt (glycine N-methyltransferase): ISO PMID:8278367
- LOC101954384 (dihydrofolate reductase): ISO PMID:11502523
- Mthfd1 (methylenetetrahydrofolate dehydrogenase, cyclohydrolase and formyltetrahydrofolate synthetase 1): ISO PMID:22332074
- Mthfd2 (methylenetetrahydrofolate dehydrogenase (NADP+ dependent) 2, methenyltetrahydrofolate cyclohydrolase): ISO PMID:9454603
- Mthfr (methylenetetrahydrofolate reductase): ISO PMID:11933257
- Mtr (5-methyltetrahydrofolate-homocysteine methyltransferase): ISO PMID:15845641; ISO PMID:20814827
- Mtrr (5-methyltetrahydrofolate-homocysteine methyltransferase reductase): ISO PMID:20814827
- Shmt1 (serine hydroxymethyltransferase 1): ISO PMID:15671219; ISO PMID:3110140
- Shmt2 (serine hydroxymethyltransferase 2): ISO PMID:15671219; ISO PMID:3110140
- Tyms (thymidylate synthetase): ISO PMID:22332074; ISO PMID:9894005

Pathway: folate mediated one-carbon metabolic pathway
Folate mediated one-carbon metabolism represents the one-carbon transfer reactions important for de novo purine and thymidylate biosynthesis and for the remethylation of methionine in the methionine cycle and homocysteine metabolism. The methionine cycle also produces the major methyl donor for proteins, nucleic acids, lipids and other small molecules. The folate mediated one-carbon transfer and the folate cycle pathways are part of folate metabolism.
Identifier: PW:0000189
Parent terms: part of folate metabolic pathway
Child terms with annotated genes: altered folate mediated one-carbon metabolic pathway (3)
